Pathway: Thiamine metabolism - Legionella pneumophila Corby
KEGG pathway lpc00730
Organism: Legionella pneumophila Corby (Prokaryotes > Bacteria > other Gammaproteobacteria > Legionella)
The steps and any description are KEGG's general ones. This genome's genes are matched to them by orthology.
Class: Metabolism > Metabolism of cofactors and vitamins

## Thiamine salvage pathway, HMP/HET => TMP (module M00899, partly present)
(1) 5-(2-Hydroxyethyl)-4-methylthiazole => 4-Methyl-5-(2-phosphooxyethyl)thiazole. Reaction R04448. No gene is listed for this step.
(2) New starting compound: 4-Amino-5-hydroxymethyl-2-methylpyrimidine => 4-Amino-2-methyl-5-(phosphooxymethyl)pyrimidine. ATP + 4-Amino-5-hydroxymethyl-2-methylpyrimidine <=> ADP + 4-Amino-2-methyl-5-(phosphooxymethyl)pyrimidine (R03471, EC 2.7.1.49). Catalysed by hydroxymethylpyrimidine kinase / phosphomethylpyrimidine kinase / thiamine-phosphate diphosphorylase: thiDE (LPC_0992).
(3) 4-Amino-2-methyl-5-(phosphooxymethyl)pyrimidine => 4-Amino-5-hydroxymethyl-2-methylpyrimidine diphosphate. ATP + 4-Amino-2-methyl-5-(phosphooxymethyl)pyrimidine <=> ADP + 4-Amino-5-hydroxymethyl-2-methylpyrimidine diphosphate (R04509, EC 2.7.4.7). Catalysed by hydroxymethylpyrimidine kinase / phosphomethylpyrimidine kinase / thiamine-phosphate diphosphorylase: thiDE.
(4) 4-Amino-5-hydroxymethyl-2-methylpyrimidine diphosphate + 4-Methyl-5-(2-phosphooxyethyl)thiazole => Thiamin monophosphate. 4-Amino-5-hydroxymethyl-2-methylpyrimidine diphosphate + 4-Methyl-5-(2-phosphooxyethyl)thiazole <=> Diphosphate + Thiamin monophosphate (R03223, EC 2.5.1.3). Catalysed by hydroxymethylpyrimidine kinase / phosphomethylpyrimidine kinase / thiamine-phosphate diphosphorylase: thiDE.

## Further reactions
1-Deoxy-D-xylulose 5-phosphate + Iminoglycine + Thiocarboxy-[sulfur-carrier protein] => 2-[(2R,5Z)-2-Carboxy-4-methylthiazol-5(2H)-ylidene]ethyl phosphate. 1-Deoxy-D-xylulose 5-phosphate + Iminoglycine + Thiocarboxy-[sulfur-carrier protein] <=> 2-[(2R,5Z)-2-Carboxy-4-methylthiazol-5(2H)-ylidene]ethyl phosphate + Sulfur-carrier protein + 2 H2O (R10247, EC 2.8.1.10). Catalysed by thiazole synthase: thiG (LPC_0991).
4-Amino-5-hydroxymethyl-2-methylpyrimidine diphosphate + 2-(2-Carboxy-4-methylthiazol-5-yl)ethyl phosphate => Thiamin monophosphate. 4-Amino-5-hydroxymethyl-2-methylpyrimidine diphosphate + 2-(2-Carboxy-4-methylthiazol-5-yl)ethyl phosphate <=> Thiamin monophosphate + Diphosphate + CO2 (R10712, EC 2.5.1.3). Catalysed by hydroxymethylpyrimidine kinase / phosphomethylpyrimidine kinase / thiamine-phosphate diphosphorylase: thiDE.
Thiamin monophosphate => Thiamin diphosphate. ATP + Thiamin monophosphate <=> ADP + Thiamin diphosphate (R00617, EC 2.7.4.16). Catalysed by thiamine-monophosphate kinase: thiL (LPC_2564).
Glycine => Iminoglycine. Glycine + Oxygen <=> Iminoglycine + Hydrogen peroxide (R07463, EC 1.4.3.19). Catalysed by glycine oxidase: LPC_0989.
Thiamin monophosphate => Thiamine. Thiamin monophosphate + H2O <=> Thiamine + Orthophosphate (R02135, EC 3.1.3.100). Catalysed by ribosome biogenesis GTPase / thiamine phosphate phosphatase: engC (LPC_0387).
Thiamine => Thiamin diphosphate. ATP + Thiamine <=> AMP + Thiamin diphosphate (R00619, EC 2.7.6.2). Catalysed by thiamine pyrophosphokinase: LPC_1977.
Pyridoxal phosphate => 4-Amino-2-methyl-5-(phosphooxymethyl)pyrimidine. Pyridoxal phosphate + L-Histidine <=> 4-Amino-2-methyl-5-(phosphooxymethyl)pyrimidine (R10686). Catalysed by pyrimidine precursor biosynthesis enzyme: thi3 (LPC_0988).
Thiamin diphosphate => Thiamin monophosphate. Thiamin diphosphate + H2O <=> Thiamin monophosphate + Orthophosphate (R00615, EC 3.6.1.-). Catalysed by ribosome biogenesis GTPase / thiamine phosphate phosphatase: engC.
Thiamin diphosphate => Thiamin triphosphate. Thiamin diphosphate + ADP <=> Thiamin triphosphate + AMP (R11319, EC 2.7.4.3). Catalysed by adenylate kinase: adk (LPC_0827).
[Enzyme]-cysteine + L-Cysteine => [Enzyme]-S-sulfanylcysteine. [Enzyme]-cysteine + L-Cysteine <=> [Enzyme]-S-sulfanylcysteine + L-Alanine (R07460, EC 2.8.1.7). Catalysed by cysteine desulfurase: iscS (LPC_1186).
